Glutathione biosynthesis

Organism: Arabidopsis lyrata
Source: Plant Reactome R-ALY-1119483

Inferred computationally, by protein orthology, from the curated rice pathway; names of forms and residue numbers follow that pathway's proteins.

Part of: Cofactor biosyntheses

Steps:

1. glutathione synthetase
Reaction: gGluCys + ATP + Gly → GSH + Pi + ADP
Takes place in: cytosol
Catalyst: LOC9308343, glutathione synthase activity (EC 6.3.2.3)
Where:
  gGluCys = L-gamma-glutamyl-L-cysteinate(1-)
  Gly = glycine zwitterion
  GSH = glutathionate(1-)

Genes (1): LOC9308343